Glycine, serine and threonine metabolism - Neisseria weaveri
KEGG pathway nwe00260
Organism: Neisseria weaveri (Prokaryotes > Bacteria > Betaproteobacteria > Neisseria)
The steps and any description are KEGG's general ones. This genome's genes are matched to them by orthology.
Class: Metabolism > Amino acid metabolism

[Threonine biosynthesis, aspartate => homoserine => threonine (module M00018, complete in this genome)]
1) L-Aspartate => 4-Phospho-L-aspartate. ATP + L-Aspartate <=> ADP + 4-Phospho-L-aspartate (R00480, EC 2.7.2.4). Catalysed by aspartate kinase: lysC (SAMEA3174300_1275).
2) 4-Phospho-L-aspartate => L-Aspartate 4-semialdehyde. L-Aspartate 4-semialdehyde + Orthophosphate + NADP+ <=> 4-Phospho-L-aspartate + NADPH + H+ (R02291, EC 1.2.1.11). Catalysed by aspartate-semialdehyde dehydrogenase: asd (SAMEA3174300_0644).
3) L-Aspartate 4-semialdehyde <=> L-Homoserine. L-Homoserine + NAD+ <=> L-Aspartate 4-semialdehyde + NADH + H+ (R01773, EC 1.1.1.3). Catalysed by homoserine dehydrogenase: hom (SAMEA3174300_0409). Alternatively: L-Homoserine + NADP+ <=> L-Aspartate 4-semialdehyde + NADPH + H+ (R01775, EC 1.1.1.3). Catalysed by homoserine dehydrogenase: hom.
4) L-Homoserine => O-Phospho-L-homoserine. ATP + L-Homoserine <=> ADP + O-Phospho-L-homoserine (R01771, EC 2.7.1.39). Catalysed by homoserine kinase type II: thrB (SAMEA3174300_1462).
5) O-Phospho-L-homoserine => L-Threonine. O-Phospho-L-homoserine + H2O <=> L-Threonine + Orthophosphate (R01466, EC 4.2.3.1). Catalysed by threonine synthase: thrC (SAMEA3174300_0477).

[Glycine cleavage system (module M00621, complete in this genome)]
1) Glycine + Lipoylprotein <=> [Protein]-S8-aminomethyldihydrolipoyllysine + CO2 (R03425, EC 1.4.4.2). Catalysed by glycine cleavage system P protein (glycine dehydrogenase): gcvP (SAMEA3174300_1223).
2) [Protein]-S8-aminomethyldihydrolipoyllysine + Tetrahydrofolate <=> Dihydrolipoylprotein + 5,10-Methylenetetrahydrofolate + Ammonia (R04125, EC 2.1.2.10). Catalysed by glycine cleavage system T protein (aminomethyltransferase): gcvT (SAMEA3174300_1233).
3) Dihydrolipoylprotein => Lipoylprotein. Dihydrolipoylprotein + NAD+ <=> Lipoylprotein + NADH + H+ (R03815, EC 1.8.1.4). Catalysed by dihydrolipoyl dehydrogenase: pdhD (SAMEA3174300_1369), lpdA (SAMEA3174300_0722), lpd (SAMEA3174300_0878).
4) From the substrate of step 2: Glycine + Tetrahydrofolate => Ammonia + 5,10-Methylenetetrahydrofolate. Glycine + Tetrahydrofolate + NAD+ <=> 5,10-Methylenetetrahydrofolate + Ammonia + CO2 + NADH + H+ (R01221, EC 1.4.1.27). Catalysed by glycine cleavage system P protein (glycine dehydrogenase): gcvP; dihydrolipoyl dehydrogenase: pdhD, lpdA, lpd; glycine cleavage system T protein (aminomethyltransferase): gcvT; glycine cleavage system H protein: gcvH (SAMEA3174300_1229).

[Serine biosynthesis, glycerate-3P => serine (module M00020, partly present)]
1) 3-Phospho-D-glycerate <=> 3-Phosphonooxypyruvate. Reaction R01513. No gene is listed for this step.
2) 3-Phosphonooxypyruvate <=> O-Phospho-L-serine. O-Phospho-L-serine + 2-Oxoglutarate <=> 3-Phosphonooxypyruvate + L-Glutamate (R04173, EC 2.6.1.52). Catalysed by phosphoserine aminotransferase: serC (SAMEA3174300_1399).
3) O-Phospho-L-serine => L-Serine. O-Phospho-L-serine + H2O <=> L-Serine + Orthophosphate (R00582, EC 3.1.3.3). Catalysed by phosphoserine phosphatase: serB (SAMEA3174300_0158).

[Further reactions]
  Glycine <=> L-Serine. 5,10-Methylenetetrahydrofolate + Glycine + H2O <=> Tetrahydrofolate + L-Serine (R00945, EC 2.1.2.1). Catalysed by glycine hydroxymethyltransferase: glyA (SAMEA3174300_1075).
  L-Serine => Pyruvate. L-Serine <=> Pyruvate + Ammonia (R00220, EC 4.3.1.19). Catalysed by threonine dehydratase: ilvA (SAMEA3174300_1070).
  L-Allothreonine => L-2-Amino-3-oxobutanoic acid. L-Allothreonine + NADP+ <=> L-2-Amino-3-oxobutanoic acid + NADPH + H+ (R10851, EC 1.1.1.381). Catalysed by 3-hydroxy acid dehydrogenase / malonic semialdehyde reductase: ydfG (SAMEA3174300_0194).
  L-Threonine => 2-Oxobutanoate. L-Threonine <=> 2-Oxobutanoate + Ammonia (R00996, EC 4.3.1.19). Catalysed by threonine dehydratase: ilvA.
  L-Serine <=> D-Serine (R00589, EC 5.1.1.10). Catalysed by amino-acid racemase: ygeA (SAMEA3174300_0457).
  L-Serine => Phosphatidylserine. CDP-diacylglycerol + L-Serine <=> CMP + Phosphatidylserine (R01800, EC 2.7.8.8). Catalysed by CDP-diacylglycerol---serine O-phosphatidyltransferase: SAMEA3174300_1017.
  L-Serine => L-Tryptophan. L-Serine + Indoleglycerol phosphate <=> L-Tryptophan + D-Glyceraldehyde 3-phosphate + H2O (R02722, EC 4.2.1.20). Catalysed by tryptophan synthase alpha chain: trpA (SAMEA3174300_1145); tryptophan synthase beta chain: trpB_2 (SAMEA3174300_1100), trpB_1 (SAMEA3174300_0141).
  D-Glycerate <=> Hydroxypyruvate. D-Glycerate + NAD+ <=> Hydroxypyruvate + NADH + H+ (R01388, EC 1.1.1.29). Catalysed by glycerate dehydrogenase: SAMEA3174300_1763.
  D-Glycerate => 2-Phospho-D-glycerate. D-Glycerate + ATP <=> 2-Phospho-D-glycerate + ADP (R08572, EC 2.7.1.165). Catalysed by glycerate 2-kinase: glxK (SAMEA3174300_0765).
  2-Phospho-D-glycerate <=> 3-Phospho-D-glycerate (R01518, EC 5.4.2.11). Catalysed by 2,3-bisphosphoglycerate-dependent phosphoglycerate mutase: gpmA_2 (SAMEA3174300_1777).

[Modules complete in this genome]
  Threonine biosynthesis, aspartate => homoserine => threonine (M00018)
  Glycine cleavage system (M00621)
